A KEGG organism pathway
Organism: Exiguobacterium marinum (Prokaryotes > Bacteria > Bacilli > Exiguobacterium)
Genes are placed on KEGG's reference pathway by orthology. The organism may not use every step.

## Reaction sequence 1
Step 1: D-Fructose 6-phosphate => D-Glucosamine 6-phosphate. L-Glutamine + D-Fructose 6-phosphate <=> L-Glutamate + D-Glucosamine 6-phosphate (R00768, EC 2.6.1.16). Catalysed by glutamine---fructose-6-phosphate transaminase (isomerizing): glmS (PTI97_01935), glmS (PTI97_13325).
Step 2: D-Glucosamine 6-phosphate <=> alpha-D-Glucosamine 1-phosphate. alpha-D-Glucosamine 1-phosphate <=> D-Glucosamine 6-phosphate (R02060, EC 5.4.2.10). Catalysed by phosphoglucosamine mutase: glmM (PTI97_13330).
Step 3: alpha-D-Glucosamine 1-phosphate => N-Acetyl-alpha-D-glucosamine 1-phosphate. Acetyl-CoA + alpha-D-Glucosamine 1-phosphate <=> CoA + N-Acetyl-alpha-D-glucosamine 1-phosphate (R05332, EC 2.3.1.157). Catalysed by bifunctional UDP-N-acetylglucosamine pyrophosphorylase / glucosamine-1-phosphate N-acetyltransferase: glmU (PTI97_13915).
Step 4: N-Acetyl-alpha-D-glucosamine 1-phosphate => UDP-N-acetyl-alpha-D-glucosamine. UTP + N-Acetyl-alpha-D-glucosamine 1-phosphate <=> Diphosphate + UDP-N-acetyl-alpha-D-glucosamine (R00416, EC 2.7.7.23). Catalysed by bifunctional UDP-N-acetylglucosamine pyrophosphorylase / glucosamine-1-phosphate N-acetyltransferase: glmU.
Step 5: UDP-N-acetyl-alpha-D-glucosamine => UDP-N-acetyl-3-(1-carboxyvinyl)-D-glucosamine. Phosphoenolpyruvate + UDP-N-acetyl-alpha-D-glucosamine <=> UDP-N-acetyl-3-(1-carboxyvinyl)-D-glucosamine + Orthophosphate (R00660, EC 2.5.1.7). Catalysed by UDP-N-acetylglucosamine 1-carboxyvinyltransferase: murA (PTI97_12000), murA (PTI97_12185).
Step 6: UDP-N-acetyl-3-(1-carboxyvinyl)-D-glucosamine => UDP-N-acetylmuramate. UDP-N-acetylmuramate + NAD+ <=> UDP-N-acetyl-3-(1-carboxyvinyl)-D-glucosamine + NADH + H+ (R03191, EC 1.3.1.98). Catalysed by UDP-N-acetylmuramate dehydrogenase: murB (PTI97_01090). Alternatively: UDP-N-acetylmuramate + NADP+ <=> UDP-N-acetyl-3-(1-carboxyvinyl)-D-glucosamine + NADPH + H+ (R03192, EC 1.3.1.98). Catalysed by UDP-N-acetylmuramate dehydrogenase: murB.

## Reaction sequence 2
Step 1: alpha-D-Glucose => alpha-D-Glucose 6-phosphate. ATP + alpha-D-Glucose <=> ADP + alpha-D-Glucose 6-phosphate (R01786, EC 2.7.1.2). Catalysed by glucokinase: PTI97_08460.
Step 2: alpha-D-Glucose 6-phosphate <=> D-Glucose 1-phosphate. D-Glucose 1-phosphate <=> alpha-D-Glucose 6-phosphate (R00959, EC 5.4.2.2). Catalysed by phosphoglucomutase: PTI97_03310.
Step 3: D-Glucose 1-phosphate <=> UDP-glucose. UTP + D-Glucose 1-phosphate <=> Diphosphate + UDP-glucose (R00289, EC 2.7.7.9). Catalysed by UTP--glucose-1-phosphate uridylyltransferase: galU (PTI97_09900).

## Reaction sequence 3
Step 1: UDP-glucose => UDP-glucuronate. UDP-glucose + H2O + 2 NAD+ <=> UDP-glucuronate + 2 NADH + 2 H+ (R00286, EC 1.1.1.22). Catalysed by UDPglucose 6-dehydrogenase: PTI97_11365.
Step 2: UDP-glucuronate <=> UDP-D-galacturonate (R01385, EC 5.1.3.6). Catalysed by UDP-glucuronate 4-epimerase: PTI97_12305.

## Reaction sequence 4 (genes listed for only part of it)
Step 1: D-Fructose 6-phosphate <=> D-Mannose 6-phosphate. D-Mannose 6-phosphate <=> D-Fructose 6-phosphate (R00772, EC 5.3.1.8). Catalysed by mannose-6-phosphate isomerase: manA (PTI97_11510); mannose-1-phosphate guanylyltransferase / mannose-6-phosphate isomerase: PTI97_12955.
Step 2: D-Mannose 6-phosphate <=> D-Mannose 1-phosphate. Reaction R01818. No gene is listed for this step.
Step 3: D-Mannose 1-phosphate <=> GDP-mannose. GTP + D-Mannose 1-phosphate <=> Diphosphate + GDP-mannose (R00885, EC 2.7.7.13). Catalysed by mannose-1-phosphate guanylyltransferase / mannose-6-phosphate isomerase: PTI97_12955.

## Further reactions
* D-Glucosamine 6-phosphate => D-Fructose 6-phosphate. D-Glucosamine 6-phosphate + H2O <=> D-Fructose 6-phosphate + Ammonia (R00765, EC 3.5.99.6). Catalysed by glucosamine-6-phosphate deaminase: nagB (PTI97_02270).
* UDP-N-acetyl-alpha-D-glucosamine <=> UDP-N-acetyl-D-mannosamine (R00420, EC 5.1.3.14). Catalysed by UDP-N-acetylglucosamine 2-epimerase (non-hydrolysing): wecB (PTI97_10880).
* N-Acetyl-D-mannosamine 6-phosphate <=> N-Acetyl-D-glucosamine 6-phosphate. N-Acetyl-D-glucosamine 6-phosphate <=> N-Acetyl-D-mannosamine 6-phosphate (R02087, EC 5.1.3.9). Catalysed by N-acylglucosamine-6-phosphate 2-epimerase: PTI97_11455, PTI97_11905.
* N-Acetyl-D-glucosamine 6-phosphate => D-Glucosamine 6-phosphate. N-Acetyl-D-glucosamine 6-phosphate + H2O <=> D-Glucosamine 6-phosphate + Acetate (R02059, EC 3.5.1.25). Catalysed by N-acetylglucosamine-6-phosphate deacetylase: nagA (PTI97_02265).
* N-Acetyl-D-glucosamine => N-Acetyl-D-glucosamine 6-phosphate. Protein N(pi)-phospho-L-histidine + N-Acetyl-D-glucosamine <=> Protein histidine + N-Acetyl-D-glucosamine 6-phosphate (R05199, EC 2.7.1.193). Catalysed by sugar PTS system EIIA component: PTI97_00495, PTI97_10410; N-acetylglucosamine PTS system EIICBA or EIICB component: nagE (PTI97_00485).
* Chitobiose => N-Acetyl-D-glucosamine. Chitobiose + H2O <=> 2 N-Acetyl-D-glucosamine (R00022, EC 3.2.1.52). Catalysed by beta-N-acetylhexosaminidase: PTI97_12430.
* N-Acetylmuramic acid 6-phosphate <=> N-Acetyl-D-glucosamine 6-phosphate. (R)-Lactate + N-Acetyl-D-glucosamine 6-phosphate <=> N-Acetylmuramic acid 6-phosphate + H2O (R08555, EC 4.2.1.126). Catalysed by N-acetylmuramic acid 6-phosphate etherase: murQ (PTI97_12385).
* N-Acetylmuramate => N-Acetylmuramic acid 6-phosphate. N-Acetylmuramate + Protein N(pi)-phospho-L-histidine <=> N-Acetylmuramic acid 6-phosphate + Protein histidine (R08559, EC 2.7.1.192). Catalysed by sugar PTS system EIIA component: PTI97_00495, PTI97_10410.
* alpha-D-Glucose 6-phosphate <=> beta-D-Fructose 6-phosphate (R02740, EC 5.3.1.9). Catalysed by glucose-6-phosphate isomerase: PTI97_09430.
* alpha-D-Glucose 6-phosphate <=> D-Fructose 6-phosphate (R13199, EC 5.3.1.9). Catalysed by glucose-6-phosphate isomerase: PTI97_09430.
* D-Glucose 1-phosphate <=> ADP-glucose. ATP + D-Glucose 1-phosphate <=> Diphosphate + ADP-glucose (R00948, EC 2.7.7.27). Catalysed by glucose-1-phosphate adenylyltransferase: PTI97_03285, glgD (PTI97_03290).
* D-Fructose => D-Fructose 6-phosphate. ATP + D-Fructose <=> ADP + D-Fructose 6-phosphate (R00760, EC 2.7.1.4). Catalysed by fructokinase: PTI97_06805, PTI97_11505.
* D-Glucose => alpha-D-Glucose 6-phosphate. Protein N(pi)-phospho-L-histidine + D-Glucose <=> Protein histidine + alpha-D-Glucose 6-phosphate (R02738, EC 2.7.1.199). Catalysed by sugar PTS system EIIA component: PTI97_00495, PTI97_10410; maltose/glucose PTS system EIICB component: PTI97_11915; glucose PTS system EIICBA or EIICB component: ptsG (PTI97_09530), ptsG (PTI97_09535), PTI97_11640.

Name of this pathway: Amino sugar and nucleotide sugar metabolism - Exiguobacterium marinum
KEGG pathway emm00520
Class: Metabolism > Glycan biosynthesis and metabolism

## Modules complete in this genome
* UDP-Glc biosynthesis, Glc => UDP-Glc (M00549)
* UDP-GlcNAc biosynthesis, prokaryotes, Fru-6P => UDP-GlcNAc (M00909)
* UDP-MurNAc biosynthesis, Fru-6P => UDP-MurNAc (M00995)
* UDP-GlcA/GalA biosynthesis, UDP-Glc => UDP-GlcA => UDP-GalA (M00999)
